MapMan bin: Cell cycle organisation > cytokinesis > cell-plate formation > phragmoplastin-interacting factor (PHIP1)
Species: Helianthus annuus
Database: MapMan bin assignment (PLAZA 5.0)
Identifier: 13.4.2.7
Parent bin: Cell cycle organisation > cytokinesis > cell-plate formation

Genes assigned to this bin (1):
- HanXRQChr09g0247701
